Transport, Outer Membrane Porin in Paludibacterium yongneupense DSM 18731
Subsystem of EMBL GEMs Paludibacterium yongneupense DSM 18731, a genome-scale metabolic model of Paludibacterium yongneupense DSM 18731. It holds 82 reactions and 4 genes.
The model file names no subsystems; reactions are grouped by the subsystem or pathway that their identifiers have in BiGG, VMH, KEGG or MetaCyc, so a group may be only a fragment of its pathway.

reaction | equation | compartment | EC | gene rule | PMID
N-Acetyl-D-glucosamine transport via diffusion (extracellular to periplasm) | N-Acetyl-D-glucosamine [extracellular space] <=> N-Acetyl-D-glucosamine [periplasm] | several | - | - | -
Acetate transport via diffusion (extracellular to periplasm) | Acetate [extracellular space] <=> Acetate [periplasm] | several | - | WP_051228981.1 | -
Adenine transport via diffusion (extracellular to periplasm) | Adenine [extracellular space] <=> Adenine [periplasm] | several | - | - | -
L-alanine transport via diffusion (extracellular to periplasm) | L-Alanine [extracellular space] <=> L-Alanine [periplasm] | several | - | - | -
Arbutin transport via diffusion (extracellular to periplasm) | Arbutin [extracellular space] => Arbutin [periplasm] | several | - | - | -
L-ascorbate transport via diffusion (extracellular to periplasm) | L-Ascorbate [extracellular space] <=> L-Ascorbate [periplasm] | several | - | - | -
Beta-alanine transport via diffusion (extracellular to periplasm) | Beta-Alanine [extracellular space] <=> Beta-Alanine [periplasm] | several | - | - | -
Butyrate transport via diffusion (extracellular to periplasm) | Butyrate (n-C4:0) [extracellular space] <=> Butyrate (n-C4:0) [periplasm] | several | - | WP_051228981.1 | -
Calcium (Ca+2) transport via diffusion (extracellular to periplasm) | Calcium [extracellular space] <=> Calcium [periplasm] | several | 3.6.3.8 | WP_051228981.1 | -
Choline transport via diffusion (extracellular to periplasm) | Choline [extracellular space] <=> Choline [periplasm] | several | - | - | -
Chitobiose transport via diffusion (extracellular to periplasm) | N,N'-diacetylchitobiose [extracellular space] <=> N,N'-diacetylchitobiose [periplasm] | several | - | - | -
Cellobiose transport transport via diffusion extracellular to periplasm | Cellobiose [extracellular space] <=> Cellobiose [periplasm] | several | - | WP_028534716.1 | -
Cellobiose transport via permease | Cellobiose [periplasm] => Cellobiose [cytosol] | several | - | - | -
Chloride (Cl-1) transport via diffusion (extracellular to periplasm) | Chloride [extracellular space] <=> Chloride [periplasm] | several | - | WP_051228981.1 | -
CO2 transport via diffusion (extracellular to periplasm) | CO2 [extracellular space] <=> CO2 [periplasm] | several | - | WP_051228981.1 | -
Cobalt (Co+2) transport via diffusion (extracellular to periplasm) | Co2+ [extracellular space] <=> Co2+ [periplasm] | several | - | WP_051228981.1 | -
Copper (Cu+2) transport via diffusion (extracellular to periplasm) | Cu2+ [extracellular space] <=> Cu2+ [periplasm] | several | - | WP_051228981.1 | -
D-arabinose transport via diffusion (extracellular to periplasm) | D Arabinose [extracellular space] <=> D Arabinose [periplasm] | several | - | WP_028534716.1 | -
Decanoate transport via diffusion (extracellular to periplasm) | Decanoate (n-C10:0) [extracellular space] <=> Decanoate (n-C10:0) [periplasm] | several | - | - | -
D-serine transport via diffusion (extracellular to periplasm) | D-Serine [extracellular space] <=> D-Serine [periplasm] | several | - | - | -
Ethanol transport via diffusion (extracellular to periplasm) | Ethanol [extracellular space] <=> Ethanol [periplasm] | several | - | WP_051228981.1 | -
Iron (II) transport via diffusion (extracellular to periplasm) | Fe2+ [extracellular space] <=> Fe2+ [periplasm] | several | - | WP_051228981.1 | -
Iron (III) transport via diffusion (extracellular to periplasm) | Fe3+ [extracellular space] <=> Fe3+ [periplasm] | several | - | WP_051228981.1 | -
Formate transport via diffusion (extracellular to periplasm) | Formate [extracellular space] <=> Formate [periplasm] | several | - | WP_051228981.1 | -
Fructoselysine transporter via diffusion (extracellular) | Fructoselysine [extracellular space] <=> Fructoselysine [periplasm] | several | - | - | -
Beta D-galactose transport via diffusion (extracellular to periplasm) | Beta D-Galactose [extracellular space] <=> Beta D-Galactose [periplasm] | several | - | - | -
L-galactonate transport via diffusion (extracellular to periplasm) | L-Galactonate [extracellular space] <=> L-Galactonate [periplasm] | several | - | - | -
D-galactarte transport via diffusion (extracellular to periplasm) | D-Galactarate [extracellular space] <=> D-Galactarate [periplasm] | several | - | - | -
D-galacturonate transport via diffusion (extracellular to periplasm) | D-Galacturonate [extracellular space] <=> D-Galacturonate [periplasm] | several | - | WP_051228981.1 | -
D-glucarate transport via diffusion (extracellular to periplasm) | D-Glucarate [extracellular space] <=> D-Glucarate [periplasm] | several | - | - | -
Glucose transport via diffusion (extracellular to periplasm) | D-Glucose [extracellular space] <=> D-Glucose [periplasm] | several | - | WP_028534177.1 | -
D-glucuronat transport via diffusion (extracellular to periplasm) | D-Glucuronate [extracellular space] <=> D-Glucuronate [periplasm] | several | - | WP_051228981.1 | -
L-glutamine transport via diffusion (extracellular to periplasm) | L-Glutamine [extracellular space] <=> L-Glutamine [periplasm] | several | - | - | -
Glycine betaine transport via diffusion (extracellular to periplasm) | Glycine betaine [extracellular space] <=> Glycine betaine [periplasm] | several | - | - | -
D-glycerate transport via diffusion (extracellular to periplasm) | (R)-Glycerate [extracellular space] <=> (R)-Glycerate [periplasm] | several | - | - | -
Glycerol transport via diffusion (extracellular to periplasm) | Glycerol [extracellular space] <=> Glycerol [periplasm] | several | - | WP_051228981.1 | -
Glycine transport via diffusion (extracellular to periplasm) | Glycine [extracellular space] <=> Glycine [periplasm] | several | - | - | -
H2O transport via diffusion (extracellular to periplasm) | H2O [extracellular space] <=> H2O [periplasm] | several | - | WP_028535573.1 or WP_051228981.1 (can also be spontaneous) | -
Hydrogen transport via diffusion (extracellular to periplasm) | H2 [extracellular space] <=> H2 [periplasm] | several | - | WP_051228981.1 | -
3-(3-hydroxyphenyl)propionate transport via diffusion (extracellular to periplasm) | 3-(3-hydroxy-phenyl)propionate [extracellular space] <=> 3-(3-hydroxy-phenyl)propionate [periplasm] | several | - | - | -
Proton transport via diffusion (extracellular to periplasm) | H+ [extracellular space] <=> H+ [periplasm] | several | - | WP_051228981.1 | -
Hexanoate transport via diffusion (extracellular to periplasm) | Hexanoate (n-C6:0) [extracellular space] <=> Hexanoate (n-C6:0) [periplasm] | several | - | - | -
Hypoxanthine transport via diffusion (extracellular to periplasm) | Hypoxanthine [extracellular space] <=> Hypoxanthine [periplasm] | several | - | WP_051228981.1 | -
Citrate transport via diffusion extracellular to periplasm | Isocitrate [extracellular space] <=> Isocitrate [periplasm] | several | - | - | -
L-isoleucine transport via diffusion (extracellular to periplasm) | L-Isoleucine [extracellular space] <=> L-Isoleucine [periplasm] | several | - | WP_051228981.1 | -
Potassium transport via diffusion (extracellular to periplasm) | Potassium [extracellular space] <=> Potassium [periplasm] | several | - | WP_051228981.1 | -
L-alanyl-L-glutamate transport via diffusion (extracellular to periplasm) | L-alanine-L-glutamate [extracellular space] <=> L-alanine-L-glutamate [periplasm] | several | - | - | -
L-leucine transport via diffusion (extracellular to periplasm) | L-Leucine [extracellular space] <=> L-Leucine [periplasm] | several | - | WP_051228981.1 | -
L-lysine transport via diffusion (extracellular to periplasm) | L-Lysine [extracellular space] <=> L-Lysine [periplasm] | several | - | WP_051228981.1 | -
D-Malate transport via diffusion (extracellular to periplasm) | D-Malate [extracellular space] <=> D-Malate [periplasm] | several | - | - | -
Melibiose transport via diffusion (extracellular to periplasm) | Melibiose [extracellular space] <=> Melibiose [periplasm] | several | - | - | -
Methanol transport via diffusion (extracellular to periplasm) | Methanol [extracellular space] <=> Methanol [periplasm] | several | - | WP_051228981.1 | -
Magnesium (Mg+2) transport via diffusion (extracellular to periplasm) | Magnesium [extracellular space] <=> Magnesium [periplasm] | several | - | WP_051228981.1 | -
Molybdate transport via diffusion (extracellular to periplasm) | Molybdate [extracellular space] <=> Molybdate [periplasm] | several | - | WP_051228981.1 | -
Sodium transport via diffusion (extracellular to periplasm) | Sodium [extracellular space] <=> Sodium [periplasm] | several | - | WP_051228981.1 | -
Ammonia transport via diffusion (extracellular to periplasm) | Ammonium [extracellular space] <=> Ammonium [periplasm] | several | - | WP_051228981.1 (can also be spontaneous) | -
Nickel transport via diffusion (extracellular to periplasm) | Nickel [extracellular space] <=> Nickel [periplasm] | several | - | WP_051228981.1 | -
Nitrite transport via diffusion (extracellular to periplasm) | Nitrite [extracellular space] <=> Nitrite [periplasm] | several | - | WP_051228981.1 | -
Nitrate transport via diffusion (extracellular to periplasm) | Nitrate [extracellular space] <=> Nitrate [periplasm] | several | - | WP_051228981.1 | -
Oxaloacetate transport via diffusion extracellular to periplasm | Oxaloacetate [extracellular space] <=> Oxaloacetate [periplasm] | several | 5.3.2.2 | - | -
Octanoate transport via diffusion (extracellular to periplasm) | Octanoate (n-C8:0) [extracellular space] <=> Octanoate (n-C8:0) [periplasm] | several | - | - | -
Orotate transport via diffusion (extracellular to periplasm) | Orotate [extracellular space] <=> Orotate [periplasm] | several | - | - | -
L-phenylalanine transport via diffusion (extracellular to periplasm) | L-Phenylalanine [extracellular space] <=> L-Phenylalanine [periplasm] | several | - | - | -
Phosphate transport via diffusion (extracellular to periplasm) | Phosphate [extracellular space] <=> Phosphate [periplasm] | several | - | WP_051228981.1 | -
Propionate transport via diffusion | Propionate (n-C3:0) [extracellular space] <=> Propionate (n-C3:0) [periplasm] | several | - | WP_051228981.1 | -
L-Prolinylglycine transport via diffusion (extracellular to periplasm) | L-Prolinylglycine [extracellular space] <=> L-Prolinylglycine [periplasm] | several | - | - | -
Pyruvate transport via diffusion (extracellular to periplasm) | Pyruvate [extracellular space] <=> Pyruvate [periplasm] | several | - | WP_051228981.1 | -
Raffinose transport transport via diffusion extracellular to periplasm | Raffinose [extracellular space] <=> Raffinose [periplasm] | several | - | WP_028534716.1 | -
Ribose transport via diffusion (extracellular to periplasm) | D-Ribose [extracellular space] <=> D-Ribose [periplasm] | several | - | - | -
Salicin transport transport via diffusion extracellular to periplasm | Salicin [extracellular space] <=> Salicin [periplasm] | several | - | WP_028534716.1 | -
Sulfite transport via diffusion (extracellular to periplasm) | Sulfite [extracellular space] <=> Sulfite [periplasm] | several | - | WP_051228981.1 | -
Sulfate transport via diffusion (extracellular to periplasm) | Sulfate [extracellular space] <=> Sulfate [periplasm] | several | - | WP_051228981.1 | -
Spermidine transport via diffusion (extracellular to periplasm) | Spermidine [extracellular space] <=> Spermidine [periplasm] | several | - | - | -
D-tartrate transport via diffusion (extracellular to periplasm) | D-tartrate [extracellular space] <=> D-tartrate [periplasm] | several | - | - | -
Taurine transport via diffusion (extracellular to periplasm) | Taurine [extracellular space] <=> Taurine [periplasm] | several | - | WP_051228981.1 | -
L-tryptophan transport via diffusion (extracellular to periplasm) | L-Tryptophan [extracellular space] <=> L-Tryptophan [periplasm] | several | - | - | -
Thiosulfate transport via diffusion (extracellular to periplasm) | Thiosulfate [extracellular space] <=> Thiosulfate [periplasm] | several | - | WP_051228981.1 | -
L-tyrosine transport via diffusion (extracellular to periplasm) | L-Tyrosine [extracellular space] <=> L-Tyrosine [periplasm] | several | - | - | -
L-valine transport via diffusion (extracellular to periplasm) | L-Valine [extracellular space] <=> L-Valine [periplasm] | several | - | WP_051228981.1 | -
D-xylose transport via diffusion (extracellular to periplasm) | D-Xylose [extracellular space] <=> D-Xylose [periplasm] | several | - | - | -
L-xylulose transport via diffusion (extracellular to periplasm) | L-Xylulose [extracellular space] <=> L-Xylulose [periplasm] | several | - | - | -
Zinc (Zn+2) transport via diffusion (extracellular to periplasm) | Zinc [extracellular space] <=> Zinc [periplasm] | several | - | WP_051228981.1 | -

Genes: WP_051228981.1, WP_028534716.1, WP_028534177.1, WP_028535573.1